A KEGG organism pathway
Organism: Ricinus communis (castor bean) (Eukaryotes > Plants > Eudicots > Spurge family)
Projected from a reference pathway through KEGG orthologs, so not all of it need apply to this organism.

[Genes]
* 8279489: endonuclease MutS2 [K07456]
* 8264544: single-stranded DNA-binding protein, mitochondrial [K03111]
* 8259841: DNA mismatch repair protein PMS1 isoform X1 [K10858]
* 8281374: DNA mismatch repair protein MLH1 isoform X1 [K08734]
* 8267354: DNA mismatch repair protein MSH6 [K08737]
* 8284823: DNA mismatch repair protein MSH7 isoform X2 [K08737]
* 8286743: DNA mismatch repair protein MSH2 [K08735]
* 8258259: DNA mismatch repair protein MSH3 isoform X1 [K08736]
* 8281316: DNA mismatch repair protein MLH3 isoform X1 [K08739]
* 8281056: replication factor C subunit 1 isoform X3 [K10754]
* 8265440: replication factor C subunit 2 [K10755]
* 8271000: replication factor C subunit 2 isoform X2 [K10755]
* 8277766: replication factor C subunit 3 [K10756]
* 8286493: replication factor C subunit 3 [K10756]
* 8277632: replication factor C subunit 5 [K10756]
* 8273383: uncharacterized protein LOC8273383 isoform X2 [K10756]
* 8279783: proliferating cell nuclear antigen [K04802]
* 8260087: exonuclease 1 [K10746; EC 3.1.-.-]
* 8267213: exonuclease 1 [K10746; EC 3.1.-.-]
* 8280087: replication protein A 70 kDa DNA-binding subunit E [K07466]
* 8268447: replication protein A 70 kDa DNA-binding subunit A [K07466]
* 8284426: replication protein A 70 kDa DNA-binding subunit B [K07466]
* 8260297: replication protein A 32 kDa subunit B isoform X2 [K10739]
* 8282067: LOW QUALITY PROTEIN: replication protein A 32 kDa subunit A [K10739]
* 8263182: replication protein A 14 kDa subunit B [K10740]
* 8277728: DNA polymerase delta catalytic subunit [K02327; EC 2.7.7.7]
* 8267087: DNA polymerase delta small subunit [K02328]
* 8288260: uncharacterized protein LOC8288260 isoform X1 [K03504]
* 8284291: DNA polymerase delta subunit 4 [K03505]
* 8275235: DNA ligase 1 [K10747; EC 6.5.1.1, 6.5.1.6, 6.5.1.7]

The pathway described above: Mismatch repair - Ricinus communis (castor bean)
KEGG pathway rcu03430
Class: Genetic Information Processing > Replication and repair
